Organism: Ketogulonicigenium vulgare WSH-001. Proteins placed by automatic annotation (unreviewed entries).

Member: glycerol-3-phosphate dehydrogenase [NAD(P)(+)] (EC 1.1.1.94); glycerol-3-phosphate dehydrogenase (NAD(+)) (EC 1.1.1.8). Genes: gpsA (KVU_2183, F9Y5U7)
  sn-glycerol 3-phosphate + NAD(+) = dihydroxyacetone phosphate + NADH + H(+) [RHEA:11092]
  sn-glycerol 3-phosphate + NADP(+) = dihydroxyacetone phosphate + NADPH + H(+) [RHEA:11096]

Pathway: glycerophospholipid metabolism (membrane lipid metabolism) in Ketogulonicigenium vulgare WSH-001.
